Tnf
Organism: Rattus norvegicus
Protein name: Tumor necrosis factor

Receptors in cell-cell communication lists:
- Tnfrsf1a (Tumor necrosis factor receptor superfamily member 1A): listed by ConnectomeDB2025; inferred from the human pair; PMID 12887920, 17195449, 19084540, 33495441, 7852363
- Tnfrsf1b (Tumor necrosis factor receptor superfamily member 1B): listed by ConnectomeDB2025; inferred from the human pair; PMID 17195449, 19084540, 7664431